EMBL GEMs Nocardiopsis kunsanensis DSM 44524: Aromatic Compounds Degradation, B Ketoadipate pathway
Organism: Nocardiopsis kunsanensis DSM 44524
7 reactions and 2 genes.
The model file names no subsystems; reactions are grouped by the subsystem or pathway that their identifiers have in BiGG, VMH, KEGG or MetaCyc, so a group may be only a fragment of its pathway.

1. Benzoate 1,2-dioxygenase (BZ12DOX), EC 1.14.12.10
   H+ + Nicotinamide adenine dinucleotide - reduced + O2 + Benzoate => Nicotinamide adenine dinucleotide + Cis-1,2-Dihydroxycyclohexa-3,5-diene-1-carboxylate  (cytosol)

2. 1,2-dihydrodihydroxybenzoate dehydrogenase (BZDIOLDH), EC 1.3.1.25
   Nicotinamide adenine dinucleotide + Cis-1,2-Dihydroxycyclohexa-3,5-diene-1-carboxylate => CO2 + Nicotinamide adenine dinucleotide - reduced + Catechol  (cytosol)

3. Catechol 1,2-dioxygenase; (CATDOX), EC 1.13.11.1
   O2 + Catechol => 2 H+ + Cis,cis-Muconate  (cytosol)

4. Muconate cycloisomerase (MUCCYCI), EC 5.5.1.1
   H+ + Cis,cis-Muconate <=> Mucolactone  (cytosol)
   Genes: WP_017577853.1

5. Mucolactone isomerase (MUCLI), EC 5.3.3.4
   Mucolactone <=> 5-Oxo-4,5-dihydrofuran-2-acetate  (cytosol)

6. 3-oxoadipate enol-lactone hydrolase (OXOAEL), EC 3.1.1.24
   H2O + 5-Oxo-4,5-dihydrofuran-2-acetate => H+ + 3-Oxoadipate  (cytosol)
   Genes: WP_017575635.1

7. 3-oxoadipate CoA-transferase (3OADPCOAT), EC 2.8.3.6
   Succinyl-CoA + 3-Oxoadipate => 3-Oxoadipyl-CoA + Succinate  (cytosol)